Pentose and glucuronate interconversions - Achromobacter deleyi
KEGG pathway ady00040
Organism: Achromobacter deleyi (Prokaryotes > Bacteria > Betaproteobacteria > Achromobacter)
Projected from a reference pathway through KEGG orthologs, so not all of it need apply to this organism.
Class: Metabolism > Carbohydrate metabolism

[Reactions]
UDP-glucose <=> UDP-glucuronate. UDP-glucose + H2O + 2 NAD+ <=> UDP-glucuronate + 2 NADH + 2 H+ (R00286, EC 1.1.1.22). Catalysed by UDPglucose 6-dehydrogenase: HLG70_20630.
D-Xylulose <=> D-Xylulose 5-phosphate. ATP + D-Xylulose <=> ADP + D-Xylulose 5-phosphate (R01639, EC 2.7.1.17). Catalysed by xylulokinase: HLG70_24365.
D-Glucose 1-phosphate => UDP-glucose. UTP + D-Glucose 1-phosphate <=> Diphosphate + UDP-glucose (R00289, EC 2.7.7.9). Catalysed by UTP--glucose-1-phosphate uridylyltransferase: galU (HLG70_16875).
D-Fructuronate <=> D-Mannonate. D-Mannonate + NAD+ <=> D-Fructuronate + NADH + H+ (R02454, EC 1.1.1.57). Catalysed by fructuronate reductase: HLG70_19400, HLG70_26290.
D-Mannonate <=> 2-Dehydro-3-deoxy-D-gluconate. D-Mannonate <=> 2-Dehydro-3-deoxy-D-gluconate + H2O (R05606, EC 4.2.1.8). Catalysed by mannonate dehydratase: HLG70_19405.
3-Dehydro-L-gulonate => 3-Dehydro-L-gulonate 6-phosphate. 3-Dehydro-L-gulonate + ATP <=> 3-Dehydro-L-gulonate 6-phosphate + ADP (R07127, EC 2.7.1.53). Catalysed by L-xylulokinase: HLG70_04705.
L-Xylulose <=> L-Xylulose 5-phosphate. ATP + L-Xylulose <=> ADP + L-Xylulose 5-phosphate (R01901, EC 2.7.1.53). Catalysed by L-xylulokinase: HLG70_04705.
D-Xylonate <=> 2-Dehydro-3-deoxy-D-xylonate. D-Xylonate <=> 2-Dehydro-3-deoxy-D-xylonate + H2O (R02429, EC 4.2.1.82). Catalysed by xylonate dehydratase: HLG70_12215.
2,5-Dioxopentanoate => 2-Oxoglutarate. 2,5-Dioxopentanoate + NADP+ + H2O <=> 2-Oxoglutarate + NADPH + H+ (R00264, EC 1.2.1.26). Catalysed by 2,5-dioxopentanoate dehydrogenase: HLG70_08135.
2,5-Dioxopentanoate => 2-Oxoglutarate. 2,5-Dioxopentanoate + NAD+ + H2O <=> 2-Oxoglutarate + NADH + H+ (R11768, EC 1.2.1.-). Catalysed by alpha-ketoglutaric semialdehyde dehydrogenase: HLG70_20225, HLG70_04250.
D-Ribulose 5-phosphate <=> D-Xylulose 5-phosphate (R01529, EC 5.1.3.1). Catalysed by ribulose-phosphate 3-epimerase: rpe (HLG70_19970).
D-Ribulose 1-phosphate <=> Glycerone phosphate + Glycolaldehyde (R12696, EC 4.1.2.17). Catalysed by L-fuculose-phosphate aldolase: HLG70_24850, HLG70_00565, HLG70_11305.
